Folate biosynthesis - Morus notabilis
KEGG pathway mnt00790
Organism: Morus notabilis (Eukaryotes > Plants > Eudicots > Mulberry family)
The steps and any description are KEGG's general ones. This genome's genes are matched to them by orthology.
Class: Metabolism > Metabolism of cofactors and vitamins

Molybdenum cofactor biosynthesis, GTP => molybdenum cofactor (module M00880, complete in this genome)
1. GTP => (8S)-3',8-Cyclo-7,8-dihydroguanosine 5'-triphosphate. GTP + S-Adenosyl-L-methionine + Reduced acceptor <=> (8S)-3',8-Cyclo-7,8-dihydroguanosine 5'-triphosphate + 5'-Deoxyadenosine + L-Methionine + Acceptor (R09394, EC 4.1.99.22). Catalysed by GTP 3',8-cyclase: 21393458.
2. (8S)-3',8-Cyclo-7,8-dihydroguanosine 5'-triphosphate => Precursor Z. (8S)-3',8-Cyclo-7,8-dihydroguanosine 5'-triphosphate + H2O <=> Precursor Z + Diphosphate (R11372, EC 4.6.1.17). Catalysed by cyclic pyranopterin monophosphate synthase: 21400545, 21401278.
3. Precursor Z => Molybdopterin. Precursor Z + 2 Thiocarboxy-[sulfur-carrier protein] <=> Molybdopterin + 2 Sulfur-carrier protein (R09395, EC 2.8.1.12). Catalysed by molybdopterin synthase catalytic subunit: 112091532.
4. Molybdopterin => Adenylated molybdopterin. ATP + Molybdopterin <=> Diphosphate + Adenylated molybdopterin (R09726, EC 2.7.7.75). Catalysed by gephyrin: 21389724.
5. Adenylated molybdopterin => Molybdoenzyme molybdenum cofactor. Adenylated molybdopterin + Molybdate <=> Molybdoenzyme molybdenum cofactor + AMP + H2O (R09735, EC 2.10.1.1). Catalysed by gephyrin: 21389724.

Tetrahydrofolate biosynthesis, GTP => THF (module M00126, partly present)
1. GTP => Formamidopyrimidine nucleoside triphosphate. GTP + H2O <=> Formamidopyrimidine nucleoside triphosphate (R00428, EC 3.5.4.16). Catalysed by GTP cyclohydrolase IA: 21398890.
2. Formamidopyrimidine nucleoside triphosphate => 2,5-Diaminopyrimidine nucleoside triphosphate. Formamidopyrimidine nucleoside triphosphate + H2O <=> 2,5-Diaminopyrimidine nucleoside triphosphate + Formate (R05046, EC 3.5.4.16). Catalysed by GTP cyclohydrolase IA: 21398890.
3. 2,5-Diaminopyrimidine nucleoside triphosphate <=> 2,5-Diamino-6-(5'-triphosphoryl-3',4'-trihydroxy-2'-oxopentyl)-amino-4-oxopyrimidine (R05048, EC 3.5.4.16). Catalysed by GTP cyclohydrolase IA: 21398890.
4. 2,5-Diamino-6-(5'-triphosphoryl-3',4'-trihydroxy-2'-oxopentyl)-amino-4-oxopyrimidine => 7,8-Dihydroneopterin 3'-triphosphate. 7,8-Dihydroneopterin 3'-triphosphate + H2O <=> 2,5-Diamino-6-(5'-triphosphoryl-3',4'-trihydroxy-2'-oxopentyl)-amino-4-oxopyrimidine (R04639, EC 3.5.4.16). Catalysed by GTP cyclohydrolase IA: 21398890.
5. 7,8-Dihydroneopterin 3'-triphosphate => Dihydroneopterin phosphate. Reaction R04638. No gene is listed for this step.
6. Dihydroneopterin phosphate => 7,8-Dihydroneopterin. Reaction R04621. No gene is listed for this step.
7. 7,8-Dihydroneopterin => 6-(Hydroxymethyl)-7,8-dihydropterin. 7,8-Dihydroneopterin <=> Glycolaldehyde + 6-(Hydroxymethyl)-7,8-dihydropterin (R03504, EC 4.1.2.25). Catalysed by 7,8-dihydroneopterin aldolase/epimerase/oxygenase: 21399927, 21388988.
8. 6-(Hydroxymethyl)-7,8-dihydropterin => 6-Hydroxymethyl-7,8-dihydropterin diphosphate. ATP + 6-(Hydroxymethyl)-7,8-dihydropterin <=> AMP + 6-Hydroxymethyl-7,8-dihydropterin diphosphate (R03503, EC 2.7.6.3). Catalysed by 2-amino-4-hydroxy-6-hydroxymethyldihydropteridine diphosphokinase / dihydropteroate synthase: 21409105.
9. From the product of step 7: 6-(Hydroxymethyl)-7,8-dihydropterin => Dihydropteroate. 6-(Hydroxymethyl)-7,8-dihydropterin + 4-Aminobenzoate <=> Dihydropteroate + H2O (R03066, EC 2.5.1.15). Catalysed by 2-amino-4-hydroxy-6-hydroxymethyldihydropteridine diphosphokinase / dihydropteroate synthase: 21409105.
10. From the product of step 8: 6-Hydroxymethyl-7,8-dihydropterin diphosphate => Dihydropteroate. 6-Hydroxymethyl-7,8-dihydropterin diphosphate + 4-Aminobenzoate <=> Diphosphate + Dihydropteroate (R03067, EC 2.5.1.15). Catalysed by 2-amino-4-hydroxy-6-hydroxymethyldihydropteridine diphosphokinase / dihydropteroate synthase: 21409105.
11. Dihydropteroate => Dihydrofolate. ATP + Dihydropteroate + L-Glutamate <=> ADP + Orthophosphate + Dihydrofolate (R02237, EC 6.3.2.12, 6.3.2.17). Catalysed by folylpolyglutamate synthase: 21393689, 21393690, 21398600; dihydrofolate synthase: 21394714.
12. Dihydrofolate <=> Tetrahydrofolate. Tetrahydrofolate + NAD+ <=> Dihydrofolate + NADH + H+ (R00936, EC 1.5.1.3). Catalysed by dihydrofolate reductase / thymidylate synthase: 21392108. Alternatively: Tetrahydrofolate + NADP+ <=> Dihydrofolate + NADPH + H+ (R00939, EC 1.5.1.3). Catalysed by dihydrofolate reductase / thymidylate synthase: 21392108.

Further reactions
  GTP => 2,5-Diamino-6-(5-phospho-D-ribosylamino)pyrimidin-4(3H)-one. GTP + 4 H2O <=> Formate + 2,5-Diamino-6-(5-phospho-D-ribosylamino)pyrimidin-4(3H)-one + 2 Orthophosphate (R00425, EC 3.5.4.25). Catalysed by 3,4-dihydroxy 2-butanone 4-phosphate synthase / GTP cyclohydrolase II: 21394133, 21396914, 21387637.
  7,8-Dihydroneopterin => 7,8-Dihydroxanthopterin. 7,8-Dihydroneopterin + Oxygen <=> 7,8-Dihydroxanthopterin + Formate + Glycolaldehyde (R11037, EC 1.13.11.81). Catalysed by 7,8-dihydroneopterin aldolase/epimerase/oxygenase: 21399927, 21388988.
  7,8-Dihydroneopterin <=> 7,8-Dihydromonapterin (R11073, EC 5.1.99.8). Catalysed by 7,8-dihydroneopterin aldolase/epimerase/oxygenase: 21399927, 21388988.
  Dihydrofolate <=> Folate. Dihydrofolate + NAD+ <=> Folate + NADH + H+ (R02235, EC 1.5.1.3). Catalysed by dihydrofolate reductase / thymidylate synthase: 21392108.
  Folate => Tetrahydrofolate. Tetrahydrofolate + 2 NAD+ <=> Folate + 2 NADH + 2 H+ (R00937, EC 1.5.1.3). Catalysed by dihydrofolate reductase / thymidylate synthase: 21392108.
  Tetrahydrofolate <=> THF-L-glutamate. ATP + Tetrahydrofolate + L-Glutamate <=> ADP + Orthophosphate + THF-L-glutamate (R00942, EC 6.3.2.17). Catalysed by folylpolyglutamate synthase: 21393689, 21393690, 21398600.
  Folate => Tetrahydrofolate. Tetrahydrofolate + 2 NADP+ <=> Folate + 2 NADPH + 2 H+ (R00940, EC 1.5.1.3). Catalysed by dihydrofolate reductase / thymidylate synthase: 21392108.
  Dihydrofolate <=> Folate. Dihydrofolate + NADP+ <=> Folate + NADPH + H+ (R02236, EC 1.5.1.3). Catalysed by dihydrofolate reductase / thymidylate synthase: 21392108.
  6-Pyruvoyltetrahydropterin => 6-Lactoyl-5,6,7,8-tetrahydropterin. 6-Lactoyl-5,6,7,8-tetrahydropterin + NADP+ <=> 6-Pyruvoyltetrahydropterin + NADPH + H+ (R04285, EC 1.1.1.184). Catalysed by carbonyl reductase 1: 21394861, 21403286.
  4a-Hydroxytetrahydrobiopterin => Dihydrobiopterin. 4a-Hydroxytetrahydrobiopterin <=> Dihydrobiopterin + H2O (R04734, EC 4.2.1.96). Catalysed by 4a-hydroxytetrahydrobiopterin dehydratase: 21393931, 21400124.
  Sepiapterin => 7,8-Dihydrobiopterin. 7,8-Dihydrobiopterin + NADP+ <=> Sepiapterin + NADPH + H+ (R02975, EC 1.1.1.184). Catalysed by carbonyl reductase 1: 21394861, 21403286.
  Molybdoenzyme molybdenum cofactor => Thio-molybdenum cofactor. Molybdoenzyme molybdenum cofactor + L-Cysteine + Reduced acceptor + H+ <=> Thio-molybdenum cofactor + L-Alanine + H2O + Acceptor (R11583, EC 2.8.1.9). Catalysed by molybdenum cofactor sulfurtransferase: 21399319.
  Chorismate => 4-Amino-4-deoxychorismate. Chorismate + L-Glutamine <=> 4-Amino-4-deoxychorismate + L-Glutamate (R01716, EC 2.6.1.85). Catalysed by para-aminobenzoate synthetase: 21396586.
  4-Amino-4-deoxychorismate => 4-Aminobenzoate. 4-Amino-4-deoxychorismate <=> 4-Aminobenzoate + Pyruvate (R05553, EC 4.1.3.38). Catalysed by 4-amino-4-deoxychorismate lyase: 21395382, 21390667.
  THF-polyglutamate <=> THF-polyglutamate. ATP + THF-polyglutamate(n) + L-Glutamate <=> ADP + Orthophosphate + THF-polyglutamate(n+1) (R04241, EC 6.3.2.17). Catalysed by folylpolyglutamate synthase: 21393689, 21393690, 21398600.
  THF-polyglutamate => Tetrahydrofolate. THF-polyglutamate + (n-1) H2O <=> Tetrahydrofolate + (n-1) L-Glutamate (R04242, EC 3.4.19.9). Catalysed by gamma-glutamyl hydrolase: 21386200.

Compounds on the reference map, across all species
GTP; Tetrahydrofolate; 5-Phospho-alpha-D-ribose 1-diphosphate; 4-Hydroxybenzoate; Chorismate; Glycolaldehyde; Dihydrobiopterin; Tetrahydrobiopterin; Dihydrofolate; Folate; 4-Aminobenzoate; Sepiapterin; Dihydropteroate; 5,6,7,8-Tetrahydromethanopterin; 6-(Hydroxymethyl)-7,8-dihydropterin; 2,5-Diamino-6-(5-phospho-D-ribosylamino)pyrimidin-4(3H)-one; Pyrimidodiazepine; 7,8-Dihydrobiopterin; THF-polyglutamate; 6-Pyruvoyltetrahydropterin; 6-Lactoyl-5,6,7,8-tetrahydropterin; 6-Hydroxymethyl-7,8-dihydropterin diphosphate; 7,8-Dihydroneopterin; 7,8-Dihydroneopterin 3'-triphosphate; Formamidopyrimidine nucleoside triphosphate; 2,5-Diaminopyrimidine nucleoside triphosphate; Molybdopterin; Dihydroneopterin phosphate; Neopterin; 7,8-Dihydromethanopterin; 2,5-Diamino-6-(5'-triphosphoryl-3',4'-trihydroxy-2'-oxopentyl)-amino-4-oxopyrimidine; Biopterin; THF-L-glutamate; 4-Amino-4-deoxychorismate; 4a-Hydroxytetrahydrobiopterin; 7-Cyano-7-carbaguanine; 7-Aminomethyl-7-carbaguanine; Molybdoenzyme molybdenum cofactor; Precursor Z; Tetrahydrosarcinapterin; Adenylated molybdopterin; Guanylyl molybdenum cofactor; 6-Carboxy-5,6,7,8-tetrahydropterin; 7-Carboxy-7-carbaguanine; L-threo-Tetrahydrobiopterin; 4-(beta-D-Ribofuranosyl)aniline 5'-phosphate; N-[(7,8-Dihydropterin-6-yl)methyl]-4-(beta-D-ribofuranosyl)aniline 5'-phosphate; 7,8-Dihydroneopterin 2'-phosphate; 7,8-Dihydroneopterin 2',3'-cyclic phosphate; 5,6,7,8-Tetrahydromonapterin; 7,8-Dihydromonapterin; 7,8-Dihydroxanthopterin; 7,8-Dihydromonapterin 3'-triphosphate; 4-(beta-D-Ribofuranosyl)phenol 5'-phosphate; (8S)-3',8-Cyclo-7,8-dihydroguanosine 5'-triphosphate; Cytidylyl molybdenum cofactor; Thio-molybdenum cofactor; 6-(1'-Hydroxy-2'-oxopropyl)-tetrahydropterin

Modules complete in this genome
  Molybdenum cofactor biosynthesis, GTP => molybdenum cofactor (M00880)

Related pathways
  Purine metabolism; Phenylalanine, tyrosine and tryptophan biosynthesis; One carbon pool by folate
